Organism: Porphyromonas catoniae ATCC 51270. Proteins placed by automatic annotation (unreviewed entries).

Member: tRNA (guanine(46)-N(7))-methyltransferase (EC 2.1.1.33). Genes: trmB (HMPREF0636_0535, Z4WUI4)
  guanosine(46) in tRNA + S-adenosyl-L-methionine = N(7)-methylguanosine(46) in tRNA + S-adenosyl-L-homocysteine [RHEA:42708]

Pathway: N(7)-methylguanine-tRNA biosynthesis (trna modification) in Porphyromonas catoniae ATCC 51270.
